Organism: Lotus japonicus
Source: MapMan bin assignment (PLAZA 5.0)

Genes assigned to this bin (2):
- Lj1g0012007
- LjContig00312_ERROPOS870357g0027537

MapMan bin: Protein modification > glycosylation > N-linked glycosylation > dolichol-phosphate-linked oligosaccharide precursor assembly > ALG13-ALG14 UDP-N-acetylglucosamine transferase heterodimer > catalytic component ALG13
Identifier: 18.1.1.4.2.1
Parent bin: Protein modification > glycosylation > N-linked glycosylation > dolichol-phosphate-linked oligosaccharide precursor assembly > ALG13-ALG14 UDP-N-acetylglucosamine transferase heterodimer
